D-glycero-D-manno-heptose 7-phosphate biosynthesis in Acidihalobacter yilgarnensis

Class: Carbohydrate biosynthesis. Proteins placed by automatic annotation (unreviewed entries).

Sub-pathway: D-glycero-alpha-D-manno-heptose 7-phosphate and D-glycero-beta-D-manno-heptose 7-phosphate from sedoheptulose 7-phosphate
Step 1 of 1: D-sedoheptulose-7-phosphate isomerase (EC 5.3.1.28). Genes: gmhA (BI364_14610, A0A1D8ITF5)
  2 D-sedoheptulose 7-phosphate = D-glycero-alpha-D-manno-heptose 7-phosphate + D-glycero-beta-D-manno-heptose 7-phosphate [RHEA:27489]
